Reactions with no subsystem in Fischerella thermalis PCC 7521
Subsystem of EMBL GEMs Fischerella thermalis PCC 7521, a genome-scale metabolic model of Fischerella thermalis PCC 7521. It holds 13 reactions and 13 genes.

1. L-alanine dehydrogenase (ALAD_syn), EC 1.4.1.1
   H+ + Nicotinamide adenine dinucleotide - reduced + Ammonium + Pyruvate → L-Alanine + H2O + Nicotinamide adenine dinucleotide  (cytosol)
   Genes: ald

2. Biomass reaction (Growth)
   0.000215957 10-Formyltetrahydrofolate + 0.497466 L-Alanine + 0.000215957 S-Adenosyl-L-methionine + 0.286451 L-Arginine + 0.233442 L-Asparagine + 0.233442 L-Aspartate + 52.4155 ATP + 0.00504062 Calcium + 0.00504062 Chloride + 0.000557809 Coenzyme A + 9.68419e-05 Co2+ + 0.129292 CTP + 0.000686609 Cu2+ + 0.0886878 L-Cysteine + 0.0253397 DATP + 0.0261638 DCTP + 0.0261638 DGTP + 0.0253397 DTTP + 0.000215957 Flavin adenine dinucleotide oxidized + 0.00650293 Fe2+ + 0.00756142 Fe3+ + 0.254849 L-Glutamine + 0.254849 L-Glutamate + 0.59329 Glycine + 0.208303 GTP + 47.0666 H2O + 0.0917461 L-Histidine + 0.281354 L-Isoleucine + 0.189029 Potassium + 0.436303 L-Leucine + 0.332324 L-Lysine + 0.148832 L-Methionine + 0.00840103 Magnesium + 0.000215957 5,10-Methylenetetrahydrofolate + 0.000669178 Mn2+ + 9.68419e-05 Menaquinol 8 + 0.00177318 Nicotinamide adenine dinucleotide + 0.000432883 Nicotinamide adenine dinucleotide phosphate + 0.179414 L-Phenylalanine + 0.214074 L-Proline + 0.000215957 Pyridoxal 5'-phosphate + 0.000215957 Riboflavin + 0.208977 L-Serine + 0.004201 Sulfate + 0.000215957 5,6,7,8-Tetrahydrofolate + 0.000215957 Thiamine diphosphate + 0.245675 L-Threonine + 0.0550478 L-Tryptophan + 0.133541 L-Tyrosine + 0.0968419 Undecaprenyl-diphospho-N-acetylmuramoyl-(N-acetylglucosamine)-L-ala-D-glu-meso-2,6-diaminopimeloyl-D-ala-D-ala + 0.139553 UTP + 0.409798 L-Valine + 0.000330231 Zinc → 52.2462 ADP + 52.2462 H+ + 52.242 Phosphate + 0.749462 Diphosphate  (cytosol)

3. Oxygen Independent coproporphyrinogen-III oxidase (CPPPGOAN2_1)
   2 S-Adenosyl-L-methionine + Coproporphyrinogen III + 2 Nicotinamide adenine dinucleotide phosphate - reduced + 2 Ferredoxin (oxidized form 4:2) → 2 CO2 + 2 5'-Deoxyadenosine + 2 H+ + 2 L-Methionine + 2 Nicotinamide adenine dinucleotide phosphate + Protoporphyrinogen IX + 2 Ferredoxin (reduced form 4:2)  (cytosol)
   Genes: hemW

4. Cysteine transaminase irreversible (CYSTAi), EC 2.6.1.3
   L-Glutamate + Mercaptopyruvate → 2-Oxoglutarate + L-Cysteine  (cytosol)
   Genes: UYK_RS0109235

5. Cysteine lyase (nadph) (CYSLY3)
   L-Cysteine + H+ + Nicotinamide adenine dinucleotide phosphate - reduced → L-Alanine + Hydrogen sulfide + Nicotinamide adenine dinucleotide phosphate  (cytosol)
   Genes: UYK_RS0102980

6. Glutaredoxin reductase (GRXR), EC 1.8.4.2
   Glutaredoxin (oxidized) + 2 Reduced glutathione → Glutaredoxin (reduced) + Oxidized glutathione  (cytosol)
   Genes: grxD or grxC or grxC

7. 3 hydroxyacyl CoA dehydrogenase  acetoacetyl CoA (HACD1_2)
   Acetoacetyl-CoA + H+ + Nicotinamide adenine dinucleotide - reduced ⇌ Nicotinamide adenine dinucleotide + S 3 Hydroxybutyryl CoA  (cytosol)
   Genes: UYK_RS0120525

8. 3 hydroxyacyl CoA dehydratase  3 hydroxybutanoyl CoA (ECOAH1_2)
   S 3 Hydroxybutyryl CoA ⇌ Crotonoyl-CoA + H2O  (cytosol)

9. Acetohydroxy acid isomeroreductase (KARA1i), EC 1.1.1.86
   (S)-2-Acetolactate + H+ + Nicotinamide adenine dinucleotide phosphate - reduced → (R)-2,3-Dihydroxy-3-methylbutanoate + Nicotinamide adenine dinucleotide phosphate  (cytosol)
   Genes: ilvC

10. Nicotinate phosphoribosyltransferase (NCTPPRT)
   Nicotinate D-ribonucleotide + Diphosphate ⇌ H+ + Nicotinate + 5-Phospho-alpha-D-ribose 1-diphosphate  (cytosol)
   Genes: UYK_RS0107030

11. NADH oxidase (NOX), EC 1.6.3.3
   H+ + Nicotinamide adenine dinucleotide - reduced + O2 → Hydrogen peroxide + Nicotinamide adenine dinucleotide  (cytosol)
   Genes: UYK_RS0117925 and lhgO

12. Arsenate reductase (thioredoxin) (ASR2), EC 1.20.4.4
   Arsenate + Reduced thioredoxin → Arsenite + H2O + Oxidized thioredoxin  (cytosol)
   Genes: WP_009457761.1

13. Ferredoxin thioredoxin reductase (FTR), EC 1.8.7.2
   2 H+ + Oxidized thioredoxin + 2 Reduced ferredoxin → Reduced thioredoxin + 2 Oxidized ferredoxin  (cytosol)
   Genes: UYK_RS0108345

Genes: ald, WP_009457761.1, hemW, UYK_RS0102980, UYK_RS0109235, UYK_RS0108345, grxD, grxC, UYK_RS0120525, ilvC, UYK_RS0107030, UYK_RS0117925, lhgO